A KEGG organism pathway
Organism: Corynebacterium heidelbergense (Prokaryotes > Bacteria > Actinomycetota > Corynebacterium)
The steps and any description are KEGG's general ones. This genome's genes are matched to them by orthology.

## Reactions
* Propanoyl-CoA <=> Propenoyl-CoA. Propanoyl-CoA + Oxygen <=> Propenoyl-CoA + Hydrogen peroxide (R12356, EC 1.3.3.6). Catalysed by acyl-CoA oxidase: acrC2 (CHEID_09630).
* Propenoyl-CoA <=> 3-Hydroxypropionyl-CoA. 3-Hydroxypropionyl-CoA <=> Propenoyl-CoA + H2O (R03045, EC 4.2.1.17). Catalysed by enoyl-CoA hydratase: echA1 (CHEID_02005); 3-hydroxyacyl-CoA dehydrogenase / enoyl-CoA hydratase / 3-hydroxybutyryl-CoA epimerase: fadJ (CHEID_00850).
* Propanoyl-CoA => (S)-Methylmalonyl-CoA. ATP + Propanoyl-CoA + HCO3- <=> ADP + Orthophosphate + (S)-Methylmalonyl-CoA (R01859, EC 6.4.1.3). Catalysed by acetyl-CoA/propionyl-CoA/long-chain acyl-CoA carboxylase, biotin carboxylase, biotin carboxyl carrier protein: accC (CHEID_08500); propionyl-CoA/long-chain acyl-CoA carboxylase carboxyl transferase subunit: accD2 (CHEID_08475).
* (Z)-But-2-ene-1,2,3-tricarboxylate <=> (2S,3R)-3-Hydroxybutane-1,2,3-tricarboxylate. (2S,3R)-3-Hydroxybutane-1,2,3-tricarboxylate <=> (Z)-But-2-ene-1,2,3-tricarboxylate + H2O (R04425, EC 4.2.1.99). Catalysed by aconitate hydratase A / 2-methylisocitrate dehydratase: acn (CHEID_05035).
* (2S,3R)-3-Hydroxybutane-1,2,3-tricarboxylate <=> Succinate. (2S,3R)-3-Hydroxybutane-1,2,3-tricarboxylate <=> Pyruvate + Succinate (R00409, EC 4.1.3.30). Catalysed by isocitrate/methylisocitrate lyase: aceA (CHEID_09575).
* Propanoyl phosphate <=> Propanoyl-CoA. Propanoyl-CoA + Orthophosphate <=> Propanoyl phosphate + CoA (R00921, EC 2.3.1.8). Catalysed by phosphate acetyltransferase: pta (CHEID_01330).
* Enzyme N6-(dihydrolipoyl)lysine => Enzyme N6-(lipoyl)lysine. Enzyme N6-(dihydrolipoyl)lysine + NAD+ <=> Enzyme N6-(lipoyl)lysine + NADH + H+ (R07618, EC 1.8.1.4). Catalysed by dihydrolipoyl dehydrogenase: lpd (CHEID_09615).
* Propanoate <=> Propanoyl phosphate. ATP + Propanoate <=> ADP + Propanoyl phosphate (R01353, EC 2.7.2.1). Catalysed by acetate kinase: ackA (CHEID_01335).
* beta-Alanine <=> 3-Oxopropanoate. beta-Alanine + 2-Oxoglutarate <=> 3-Oxopropanoate + L-Glutamate (R00908, EC 2.6.1.19). Catalysed by 4-aminobutyrate aminotransferase / (S)-3-amino-2-methylpropionate transaminase / 5-aminovalerate transaminase: gabT (CHEID_06285).
* Acetyl-CoA => Malonyl-CoA. ATP + Acetyl-CoA + HCO3- <=> ADP + Orthophosphate + Malonyl-CoA (R00742, EC 6.4.1.2). Catalysed by acetyl-CoA/propionyl-CoA/long-chain acyl-CoA carboxylase, biotin carboxylase, biotin carboxyl carrier protein: accC.
* 2-Hydroxybutanoic acid <=> 2-Oxobutanoate. 2-Hydroxybutanoic acid + NAD+ <=> 2-Oxobutanoate + NADH + H+ (R01000, EC 1.1.1.27). Catalysed by L-lactate dehydrogenase: ldhA (CHEID_00565).
* Hydroxyacetone => Propane-1,2-diol. Propane-1,2-diol + NAD+ <=> Hydroxyacetone + NADH + H+ (R10717, EC 1.1.1.6). Catalysed by glycerol dehydrogenase: gldA (CHEID_07840).
* (S)-Lactaldehyde <=> Methylglyoxal. (S)-Lactaldehyde + NAD+ <=> Methylglyoxal + NADH + H+ (R10715, EC 1.1.1.6). Catalysed by glycerol dehydrogenase: gldA.

The pathway described above: Propanoate metabolism - Corynebacterium heidelbergense
KEGG pathway chei00640
Class: Metabolism > Carbohydrate metabolism
